Glycine cleavage in Emergencia timonensis CE91-St48

Genome GCF_022845775.1 (Clostridia); 1 of 5 orthologous groups present.

- Lpd, Dihydrolipoyl dehydrogenase (COG1249; EC 1.8.1.4): MWM00_RS06275 (WP_118336044.1, 684 aa), MWM00_RS13810 (WP_182435461.1, 403 aa), MWM00_RS14200 (WP_118333659.1, 454 aa), MWM00_RS15435 (WP_118333421.1, 673 aa), MWM00_RS16830 (WP_118333114.1, 465 aa), MWM00_RS18770 (WP_118336715.1, 663 aa)
Not found in this genome: GcvP1 (COG0403), GcvP2 (COG1003), GcvT (COG0404), GcvH (COG0509)
